7,8-dihydroneopterin triphosphate biosynthesis in Halobacillus halophilus DSM 2266

Class: Cofactor biosynthesis. Proteins placed by automatic annotation (unreviewed entries).

Sub-pathway: 7,8-dihydroneopterin triphosphate from GTP
Step 1 of 1: GTP cyclohydrolase I (EC 3.5.4.16). Genes: yciA (HBHAL_3155, I0JMY0)
  GTP + H2O = 7,8-dihydroneopterin 3'-triphosphate + formate + H(+) [RHEA:17473]
